5-phospho-alpha-D-ribose 1-diphosphate biosynthesis in Mycolicibacterium madagascariense

Class: Metabolic intermediate biosynthesis. Proteins placed by automatic annotation (unreviewed entries).

Sub-pathway: 5-phospho-alpha-D-ribose 1-diphosphate from D-ribose 5-phosphate (route I)
Step 1 of 1: ribose-phosphate diphosphokinase (EC 2.7.6.1). Genes: prs (MMAD_43660, A0A7I7XLG5)
  D-ribose 5-phosphate + ATP = 5-phospho-alpha-D-ribose 1-diphosphate + AMP + H(+) [RHEA:15609]
